Glutathione biosynthesis in Aquibium carbonis

Class: Sulfur metabolism. Proteins placed by automatic annotation (unreviewed entries).

Sub-pathway: glutathione from L-cysteine and L-glutamate
Step 2 of 2: glutathione synthase (EC 6.3.2.3). Genes: gshB (EJC49_04470, A0A3R9YBM9)
  gamma-L-glutamyl-L-cysteine + glycine + ATP = glutathione + ADP + phosphate + H(+) [RHEA:13557]
